Biosynthesis of various plant secondary metabolites - Agrobacterium vitis VAT03-9
KEGG pathway avv00999
Organism: Agrobacterium vitis VAT03-9 (Prokaryotes > Bacteria > Alphaproteobacteria > Agrobacterium)
Projected from a reference pathway through KEGG orthologs, so not all of it need apply to this organism.
Class: Metabolism > Biosynthesis of other secondary metabolites

[Reactions]
L-Methionine => S-Adenosyl-L-methionine. Orthophosphate + Diphosphate + S-Adenosyl-L-methionine <=> ATP + L-Methionine + H2O (R00177, EC 2.5.1.6). Catalysed by S-adenosylmethionine synthetase: RvVAT039_20150.
cis-beta-D-Glucosyl-2-hydroxycinnamate => cis-2-Hydroxycinnamate. cis-beta-D-Glucosyl-2-hydroxycinnamate + H2O <=> cis-2-Hydroxycinnamate + D-Glucose (R04998, EC 3.2.1.21). Catalysed by beta-glucosidase: RvVAT039_17520, RvVAT039_43580; beta-glucosidase: bgl (RvVAT039_11110), RvVAT039_35150.
3-Dehydroshikimate => 3,5-Dehydroshikimate. 3-Dehydroshikimate + NADP+ <=> 3,5-Dehydroshikimate + NADPH + H+ (R12885, EC 1.1.1.25). Catalysed by shikimate dehydrogenase: aroE (RvVAT039_16680).
